Glycine biosynthesis in Mycobacterium gastri

Class: Amino-acid biosynthesis. Proteins placed by automatic annotation (unreviewed entries).

Sub-pathway: glycine from L-serine
Step 1 of 1: glycine hydroxymethyltransferase (EC 2.1.2.1). Genes: glyA (AWC07_08580, A0A1X1VH73)
  (6R)-5,10-methylene-5,6,7,8-tetrahydrofolate + glycine + H2O = (6S)-5,6,7,8-tetrahydrofolate + L-serine [RHEA:15481]
